MapMan bin: Protein biosynthesis > organelle machinery > translation elongation > elongation factor (EF-Tu)
Species: Aquilegia oxysepala
Database: MapMan bin assignment (PLAZA 5.0)
Identifier: 17.7.4.1
Parent bin: Protein biosynthesis > organelle machinery > translation elongation

Genes assigned to this bin (3):
- Aqoxy2G03229
- Aqoxy5G03736
- Aqoxy5G00543
